Organism: Hymenobacter metallilatus. Proteins placed by automatic annotation (unreviewed entries).

Sub-pathway: L-serine from 3-phospho-D-glycerate
Step 1 of 3: phosphoglycerate dehydrogenase (EC 1.1.1.95); 2-oxoglutarate reductase (EC 1.1.1.399). Genes: EI290_04770 (A0A3R9M428)
  (2R)-3-phosphoglycerate + NAD(+) = 3-phosphooxypyruvate + NADH + H(+) [RHEA:12641]
  (R)-2-hydroxyglutarate + NAD(+) = 2-oxoglutarate + NADH + H(+) [RHEA:49612]
Step 2 of 3: phosphoserine transaminase (EC 2.6.1.52). Genes: EI290_11000 (A0A428JKC9)
  O-phospho-L-serine + 2-oxoglutarate = 3-phosphooxypyruvate + L-glutamate [RHEA:14329]
  4-(phosphooxy)-L-threonine + 2-oxoglutarate = (R)-3-hydroxy-2-oxo-4-phosphooxybutanoate + L-glutamate [RHEA:16573]

Pathway: L-serine biosynthesis (amino-acid biosynthesis) in Hymenobacter metallilatus.
